Cytoskeleton organisation > microfilament network > actin polymerisation > actin capping protein heterodimer > component beta
Marchantia polymorpha, MapMan bin assignment (PLAZA 5.0)

Identifier: 20.2.2.7.2
Parent bin: Cytoskeleton organisation > microfilament network > actin polymerisation > actin capping protein heterodimer

Genes assigned to this bin (1):
- Mapoly0006s0028
